UDP-alpha-D-glucuronate biosynthesis in Paenibacillus typhae

Class: Nucleotide-sugar biosynthesis. Proteins placed by automatic annotation (unreviewed entries).

Sub-pathway: UDP-alpha-D-glucuronate from UDP-alpha-D-glucose
Step 1 of 1: UDP-glucose 6-dehydrogenase (EC 1.1.1.22). Genes: SAMN05216192_1135 (A0A1G8RQP2), SAMN05216192_13551 (A0A1G9A7I2)
  UDP-alpha-D-glucose + 2 NAD(+) + H2O = UDP-alpha-D-glucuronate + 2 NADH + 3 H(+) [RHEA:23596]
